Organism: Mycobacterium [tuberculosis] TKK-01-0051. Proteins placed by automatic annotation (unreviewed entries).

Other members. Genes: K875_02920 (A0A051TYX4), K875_02116 (A0A051U7Z6)

Pathway: phospholipid metabolism (lipid metabolism) in Mycobacterium [tuberculosis] TKK-01-0051.
